CoA synthesis in Lachnospiraceae nov ERR1203967
Subsystem of AGORA2 Lachnospiraceae nov ERR1203967, a genome-scale metabolic model of Lachnospiraceae nov ERR1203967, version 2.01. It holds 8 reactions and 7 genes.
Reactions are grouped by the subsystem they have in other AGORA2 strains.

1. acyl-carrier protein synthase (ACPS1), EC 2.7.8.7
   apoprotein + CoA → acyl carrier protein + H+ + adenosine 3,5-bismonophosphate(4-)  (cytoplasm)

2. 2 dehydropantoate 2 reductase (DPRr), EC 1.1.1.169
   2-Dehydropantoate + H+ + NADPH ⇌ NADP+ + (R)-Pantoate  (cytoplasm)
   Genes: ERR1203967.contigs.RAST.CDS.2700 or ERR1203967.contigs.RAST.CDS.942 or ERR1203967.contigs.RAST.CDS.667

3. Pantothenate Kinase (PNTK), EC 2.7.1.33
   ATP + (R)-Pantothenate → D-4-Phosphopantothenate + ADP + H+  (cytoplasm)
   Genes: ERR1203967.contigs.RAST.CDS.277

4. Phosphopantothenate-Cysteine Ligase (PPNCL3), EC 6.3.2.-, 6.3.2.5
   D-4-Phosphopantothenate + ATP + L-cysteine → N-((R)-4-Phosphopantothenoyl)-L-cysteine + AMP + H+ + Diphosphate  (cytoplasm)
   Genes: ERR1203967.contigs.RAST.CDS.276

5. Phosphopantothenoylcysteine Decarboxylase (PPCDC), EC 4.1.1.36
   N-((R)-4-Phosphopantothenoyl)-L-cysteine + H+ → CO2 + Pantetheine 4-phosphate  (cytoplasm)
   Genes: ERR1203967.contigs.RAST.CDS.276 and ERR1203967.contigs.RAST.CDS.276

6. Phosphopantetheine Adenylyltransferase (Ec 2.7.7.3) (PTPAT)
   ATP + H+ + Pantetheine 4-phosphate → Dephospho-CoA + Diphosphate  (cytoplasm)
   Genes: ERR1203967.contigs.RAST.CDS.2491

7. Dephospho Coenzyme A Kinase (DPCOAK), EC 2.7.1.24
   ATP + Dephospho-CoA → ADP + CoA + H+  (cytoplasm)
   Genes: ERR1203967.contigs.RAST.CDS.3200

8. (R)-4-Phosphopantothenate:L-Cysteine Ligase Ec:6.3.2.5 (r0671)
   D-4-Phosphopantothenate + CTP + L-cysteine → N-((R)-4-Phosphopantothenoyl)-L-cysteine + CMP + H+ + Diphosphate  (cytoplasm)
   Genes: ERR1203967.contigs.RAST.CDS.276

Genes: ERR1203967.contigs.RAST.CDS.3200, ERR1203967.contigs.RAST.CDS.2700, ERR1203967.contigs.RAST.CDS.942, ERR1203967.contigs.RAST.CDS.667, ERR1203967.contigs.RAST.CDS.277, ERR1203967.contigs.RAST.CDS.276, ERR1203967.contigs.RAST.CDS.2491